# beta-Alanine metabolism - Corynebacterium rouxii
KEGG pathway crf00410
Organism: Corynebacterium rouxii (Prokaryotes > Bacteria > Actinomycetota > Corynebacterium)
Derived from the reference map by orthology, which does not show that the pathway is active here.
Only part of this genome's gene assignments is listed here.
Class: Metabolism > Metabolism of other amino acids

[Reactions]
  beta-Alanine => Pantothenate. ATP + (R)-Pantoate + beta-Alanine <=> AMP + Diphosphate + Pantothenate (R02473, EC 6.3.2.1). Catalysed by pantoate--beta-alanine ligase: FRC0190_02047, FRC0190_02389.
